A KEGG organism pathway
Organism: Deinococcus proteolyticus (Prokaryotes > Bacteria > Deinococcota > Deinococcus)
The steps and any description are KEGG's general ones. This genome's genes are matched to them by orthology.

Genes
  Deipr_0414: preprotein translocase, SecY subunit [K03076]
  Deipr_0883: preprotein translocase, SecE subunit [K03073]
  Deipr_1334: preprotein translocase, SecG subunit [K03075]
  Deipr_1207: protein-export membrane protein SecD [K12257]
  Deipr_1991: membrane protein insertase, YidC/Oxa1 family [K03217]
  Deipr_1341: Protein translocase subunit secA [K03070; EC 7.4.2.8]
  Deipr_0774: signal recognition particle protein [K03106; EC 3.6.5.4]
  Deipr_R0005: RNA component of signal recognition particle [K01983]
  Deipr_1452: signal recognition particle-docking protein FtsY [K03110]
  Deipr_0547: Sec-independent protein translocase protein tatA/E-like protein [K03116]
  Deipr_1662: Sec-independent protein translocase protein tatA/E-like protein [K03117]
  Deipr_0548: Sec-independent protein translocase, TatC subunit [K03118]
  Deipr_0844: signal peptidase I [K03100; EC 3.4.21.89]
  Deipr_1458: signal peptidase I [K03100; EC 3.4.21.89]
  Deipr_0156: Lipoprotein signal peptidase [K03101; EC 3.4.23.36]

Name of this pathway: Protein export - Deinococcus proteolyticus
KEGG pathway dpt03060
Class: Genetic Information Processing > Folding, sorting and degradation
